One subsystem of EMBL GEMs Pseudomonas fulva 12 X, a genome-scale metabolic model of Pseudomonas fulva 12 X: 10 reactions and 7 genes.
The model file names no subsystems; reactions are grouped by the subsystem or pathway that their identifiers have in BiGG, VMH, KEGG or MetaCyc, so a group may be only a fragment of its pathway.

- H2O + NAD+ + Propanal → 2 H+ + NADH + Propionate (n-C3:0) in the cytosol. Aldehyde dehydrogenase  propanal  NAD, encoded by WP_013789227.1 or WP_013791152.1 or WP_013791440.1.
- H2O + NAD+ + Aminoacetaldehyde → Glycine + H+ + NADH in the cytosol. Aldehyde dehydrogenase  aminoacetaldehyde  NAD, encoded by WP_013789227.1 or WP_013791152.1 or WP_013791440.1.
- H2O + NAD+ + Hexanal → 2 H+ + Hexanoate (n-C6:0) + NADH in the cytosol. Aldehyde dehydrogenase  hexanal  NAD (EC 1.2.1.3, 1.2.1.36, 1.2.1.48), encoded by WP_013789227.1 or WP_013791152.1 or WP_013791440.1.
- H2O + Formamide → Formate + Ammonium in the cytosol. FORAMD (EC 3.5.1.49), encoded by WP_013792070.1.
- D Galactarate → H2O + 5 Dehydro 4 deoxy D glucarate in the cytosol. Galactarate dehydratase (EC 4.2.1.42), encoded by WP_013790106.1.
- 5 Dehydro 4 deoxy D glucarate → Pyruvate + 2 Hydroxy 3 oxopropanoate in the cytosol. 5 dehydro 4 deoxyglucarate aldolase (EC 4.1.2.20), no gene assigned.
- (R)-Glycerate + NAD+ ⇌ H+ + NADH + 2 Hydroxy 3 oxopropanoate in the cytosol. 2 hydroxy 3 oxopropionate reductase  NAD (EC 1.1.1, 1.1.1.60), no gene assigned.
- D-Glucarate → H2O + 5 Dehydro 4 deoxy D glucarate in the cytosol. Glucarate dehydratase (EC 4.2.1.40), encoded by WP_013789939.1.
- 2 Glyoxylate + H+ → CO2 + 2 Hydroxy 3 oxopropanoate in the cytosol. Glyoxalate carboligase (EC 4.1.1.47), encoded by WP_013792231.1.
- FADH2 [cytosol] + 2 H+ [extracellular space] + Menaquinone 7 [cytosol] → FAD [cytosol] + 2 H+ [cytosol] + Menaquinol 7 [cytosol]. Succinate dehydrogenase, no gene assigned.

Genes: WP_013789227.1, WP_013791152.1, WP_013791440.1, WP_013792070.1, WP_013790106.1, WP_013789939.1, WP_013792231.1

Subsystem: Carbohydrates and related molecules